A KEGG organism pathway
Organism: Propionibacterium acidifaciens (Prokaryotes > Bacteria > Actinomycetota > Propionibacterium)
Derived from the reference map by orthology, which does not show that the pathway is active here.

Genes
- EGX94_09535: DNA-directed RNA polymerase subunit beta [K03043; EC 2.7.7.6]
- EGX94_09540: DNA-directed RNA polymerase subunit beta' [K03046; EC 2.7.7.6]
- EGX94_02640: DNA-directed RNA polymerase subunit alpha [K03040; EC 2.7.7.6]
- EGX94_12815: DNA-directed RNA polymerase subunit omega [K03060; EC 2.7.7.6]

Name of this pathway: RNA polymerase - Propionibacterium acidifaciens
KEGG pathway pacd03020
Class: Genetic Information Processing > Transcription
